A KEGG organism pathway
Organism: Burkholderia aenigmatica (Prokaryotes > Bacteria > Betaproteobacteria > Burkholderia)
Projected from a reference pathway through KEGG orthologs, so not all of it need apply to this organism.

Interactions and regulation (reference wiring, genes placed by orthology)
  ptsP activates L3V59_35165 [ptsH]/L3V59_16420 [ptsH] by phosphorylation.
  L3V59_35165 [ptsH]/L3V59_16420 [ptsH] activates nagE and L3V59_16425 [manXa] by phosphorylation.
  L3V59_16425 [manXa] is linked to D-Mannose 6-phosphate (relation type not given).
  nagE is linked to N-Acetyl-D-glucosamine 6-phosphate (relation type not given).
  ptsP activates ptsP/L3V59_35165 [ptsH]/L3V59_16420 [ptsH] by phosphorylation.
  D-Mannose is linked to L3V59_16425 [manXa] (relation type not given).
  N-Acetyl-D-glucosamine is linked to nagE (relation type not given).
  Nitrogen is linked to L3V59_32205 [ptsN]/L3V59_16070 [ptsN] (relation type not given).

Genes
  ptsP (L3V59_16415): phosphoenolpyruvate--protein phosphotransferase [K08483; EC 2.7.3.9]
  L3V59_35165: HPr family phosphocarrier protein [K02784]
  L3V59_16420: HPr family phosphocarrier protein [K02784]
  nagE (L3V59_16215): N-acetylglucosamine-specific PTS transporter subunit IIBC [K02804; EC 2.7.1.193]
  L3V59_16425: PTS fructose transporter subunit IIA [K02793; EC 2.7.1.191]
  ptsP (L3V59_16220): phosphoenolpyruvate--protein phosphotransferase [K23993; EC 2.7.3.9, 2.7.1.202]
  L3V59_32205: PTS sugar transporter subunit IIA [K02806; EC 2.7.1.-]
  L3V59_16070: PTS sugar transporter subunit IIA [K02806; EC 2.7.1.-]

The pathway described above: Phosphotransferase system (PTS) - Burkholderia aenigmatica
KEGG pathway baen02060
Class: Environmental Information Processing > Membrane transport
